A KEGG organism pathway
Organism: Ammonicoccus fulvus (Prokaryotes > Bacteria > Actinomycetota > Ammonicoccus)
Genes are placed on KEGG's reference pathway by orthology. The organism may not use every step.

Genes:
  rpoB (AADG42_03540): (GenBank) DNA-directed RNA polymerase subunit beta [K03043; EC 2.7.7.6]
  AADG42_03545: DNA-directed RNA polymerase subunit beta' [K03046; EC 2.7.7.6]
  AADG42_16505: DNA-directed RNA polymerase subunit alpha [K03040; EC 2.7.7.6]
  rpoZ (AADG42_09525): (GenBank) DNA-directed RNA polymerase subunit omega [K03060; EC 2.7.7.6]

This pathway is RNA polymerase - Ammonicoccus fulvus.
KEGG pathway afuv03020
Class: Genetic Information Processing > Transcription
